Organism: Camellia sinensis
Source: TeaCyc enzyme list, placed on PMN pathways by enzyme name (computationally predicted pathway/genome database)

Reactions in order:
1. L-aspartate + dioxygen => H+ + 2-iminosuccinate + hydrogen peroxide (EC 1.4.3.16)
   enzyme: L-aspartate oxidase, encoded by CSS0005138, CSS0045670, CSS0049162, CSS0040037
2. 2-iminosuccinate + glycerone phosphate => quinolinate + 2 H2O + phosphate (EC 2.5.1.72)
   enzyme: quinolinate synthase, encoded by CSS0021677
3. 5-phospho-α-D-ribose 1-diphosphate + quinolinate + 2 H+ => β-nicotinate D-ribonucleotide + diphosphate + CO2 (EC 2.4.2.19)
   enzyme: quinolinate phosphoribosyltransferase (decarboxylating), encoded by CSS0042289, CSS0048776
4. β-nicotinate D-ribonucleotide + ATP + H+ => nicotinate adenine dinucleotide + diphosphate (EC 2.7.7.18)
   enzyme: nicotinate-mononucleotide adenylyltransferase, encoded by CSS0002120
5. ammonium + ATP + nicotinate adenine dinucleotide => H+ + AMP + diphosphate + NAD+ (EC 6.3.1.5)
   no enzyme is linked to this step in the database
6. ATP + nicotinate adenine dinucleotide + L-glutamine + H2O => H+ + L-glutamate + AMP + diphosphate + NAD+ (EC 6.3.5.1)
   enzyme: NAD+ synthetase, glutamine dependent, encoded by CSS0024936, CSS0003453
   follows step 4

Genes (10): CSS0005138, CSS0045670, CSS0049162, CSS0040037, CSS0021677, CSS0042289, CSS0048776, CSS0002120, CSS0024936, CSS0003453

Pathway name: NAD de novo biosynthesis I (from aspartate)

Identifier: PYRIDNUCSYN-PWY
Synonyms: nicotinamide adenine dinucleotide biosynthesis
Pathway class: NAD Biosynthesis
Evidence in the reference record: experimental

Summary (from the reference record of this pathway):
General background Nicotinamide adenine dinucleotide (NAD) and its phosphorylated derivative, nicotinamide adenine dinucleotide phosphate (NADP) are two of the most important coenzymes in redox reactions in the cell. Generally, NAD is involved in catabolic reactions, while NADP is involved in anabolic reactions. Because of the positive charge on the nitrogen atom in the nicotinamide ring, the oxidized forms of these compounds are often depicted as NAD+ and NADP+, respectively. Most oxidation reactions in cells are accomplished by the removal of hydrogen atoms. In reactions where NAD or NADP participate, two hydrogen atoms are typically removed from the substrate. During the reduction of NAD+ (or NADP+) the molecule acquires two electrons and one proton, while the second proton is released into the medium. Thus a typical reaction involving NAD is in the form: NAD+ + 2H -> NADH + H+ Additional roles for NAD in the cell have been suggested, including involvement in transcriptional regulation, longevity, and age-associated diseases. In yeast, it has been shown that NAD affects longevity and transcriptional silencing through the regulation of the Sir2p family of NAD-dependent deacetylases [PMID 12648681, 14724176]. NAD is synthesized via two major pathway families in both prokaryotic and eukaryotic systems; the de novo pathway, and the salvage pathway. About this pathway As a general rule, most prokaryotes utilize the aspartate de novo pathway, in which the nicotinate moiety of NAD is synthesized from aspartate [PMID 11153263], while in eukaryotes, the de novo pathway starts with tryptophan [PMID 12062417] (NAD de novo biosynthesis II (from tryptophan)). The first attempt to elucidate a procaryotic pathway to NAD was reported by Ortega and Brown in 1960 [PMID 13731310]. They implicated (incorrectly) glycerol and a dicarboxylic acid as precursors in the synthesis of the pyridine ring of NAD in E. coli. Subsequent work by Chandler et al. [PMID 4321550] established that L-aspartate is the dicarboxylic acid precursor. Suzuki et al., in 1973, established that the three carbon precursor is dihydroxyacetone phosphate (DHAP) and not glycerol [PMID 4351074]. In addition, Andreoli et al demonstrated that quinolinate was a key intermediate in this pathway [PMID 14013029]. Eventually it became clear that quinolinate is indeed a precursor, not only in this pathway, but in all known NAD biosynthetic pathways. In plants: In plants current evidence strongly supports the NAD biosynthetic route from L-aspartate. However, the finding of gene homologs encoding enzymes of the early steps in the kynurenine pathway (NAD de novo biosynthesis II (from tryptophan) in the genome sequence of rice (Oryza sativa) does not rule out this pathway in monocotyledones and remains to be further investigated [PMID 16698895] [PMID 14977569]. The genome of the dicotyledonous plant Arabidopsis thaliana contains homologs to all genes that encode enzymatic steps in the corresponding bacterial pathway (this pathway). Many of those homologous sequences are found in cDNA databases [PMID 14593172] which indicates their transcription and functional role as protein encoding genes. The first reaction is the conversion of L-aspartate to iminoaspartate catalyzed by the L-aspartate oxidase (AO). This enzyme has been partially purified from cotton [PMID 6338879]. The cDNA has also been isolated from Arabidopsis thaliana and its molecular function confirmed through functional complementation of L-aspartate oxidase deficient E. coli mutants (nadB-) [PMID 16698895]. It should be pointed out that the catalyzed reaction differs from the enzyme of the same name, assigned to EC 1.4.3.16, which deaminates L-aspartate forming oxaloacetate and NH3. Comparable to the L-aspartate oxidase of Arabidopsis thaliana the quinolinate synthase (QS) of this plant has been identified using a genomic approach. It could be demonstrated that the recombinant protein complemented quinolinate synthase deficient E. coli mutants (nadA-) as well as the embryo-lethal phenotype of the homozygous allele in Arabidopsis [PMID 16698895]. The third reaction in the early steps of NAD biosynthesis from L-aspartate is catalyzed by quinolinate phosphoribosyltransferase (QPRtase) which has been isolated and characterized from different plants [PMID 4422841] [PMID 11198422] [PMID 16698895]. The enzyme catalyzes the formation of nicotinate mononucleotide (NaMN) the first intermediate that is also a component of the NAD recycling cycle [PMID 16714307]. The activity of the last two enzymes of the pathway, nicotinic-acid mononucleotide adenylyltransferase (NaMN-AT) and NAD synthase (NAD-S) has been determined in tobacco. For Arabidopsis thaliana those enzymes have been shown to exist as homologs in the genome, each of them encoded by a single gene [PMID 16698895] [PMID 14977569] but their biochemical function remains to be confirmed.
